Pathway: Base excision repair - Legionella geestiana
KEGG pathway lgt03410
Organism: Legionella geestiana (Prokaryotes > Bacteria > other Gammaproteobacteria > Legionella)
Genes are placed on KEGG's reference pathway by orthology. The organism may not use every step.
Class: Genetic Information Processing > Replication and repair

## Genes
nth (E4T54_06495): endonuclease III [K10773; EC 3.2.2.-, 4.2.99.18]
E4T54_11085: uracil-DNA glycosylase [K03648; EC 3.2.2.27]
mutY (E4T54_11395): A/G-specific adenine glycosylase [K03575; EC 3.2.2.31]
E4T54_03970: DNA-3-methyladenine glycosylase [K03652; EC 3.2.2.21]
mutM (E4T54_06240): bifunctional DNA-formamidopyrimidine glycosylase/DNA-(apurinic or apyrimidinic site) lyase [K10563; EC 3.2.2.23, 4.2.99.18]
E4T54_01060: uracil-DNA glycosylase [K21929; EC 3.2.2.27]
xth (E4T54_07055): exodeoxyribonuclease III [K01142; EC 3.1.11.2]
xth (E4T54_07060): exodeoxyribonuclease III [K01142; EC 3.1.11.2]
polA (E4T54_06315): DNA polymerase I [K02335; EC 2.7.7.7]
recJ (E4T54_00090): single-stranded-DNA-specific exonuclease RecJ [K07462; EC 3.1.-.-]
ligA (E4T54_00330): NAD-dependent DNA ligase LigA [K01972; EC 6.5.1.2]
